Organism: Kribbella italica. Proteins placed by automatic annotation (unreviewed entries).

Member: assimilatory sulfite reductase (ferredoxin) (EC 1.8.7.1). Genes: HDA39_007686 (A0A7W9JF13)
  hydrogen sulfide + 6 oxidized [2Fe-2S]-[ferredoxin] + 3 H2O = sulfite + 6 reduced [2Fe-2S]-[ferredoxin] + 7 H(+) [RHEA:23132]

Pathway: nitrate reduction (assimilation) (nitrogen metabolism) in Kribbella italica.
